Target: Phtf1
Organism: Rattus norvegicus (translated from human by orthology)
Identifier: F1M8G0
Protein name: Protein PHTF1

Regulation collected from pathway and interaction resources:
E2f4 regulates transcription of Phtf1 [HTRIdb, JASPAR, PAZAR, DoRothEA confidence C; PMID 17531812]
Foxp3 regulates transcription of Phtf1 [HTRIdb; PMID 20554955]